Organism: Usitatibacter palustris Swamp67, genome GCF_013003985.1 (Betaproteobacteria); 8 of 9 orthologous groups of one pathway present.

- SecA, Preprotein translocase subunit SecA (COG0653): DSM104440_RS03395 (WP_171160603.1, 920 aa)
- SecB, Preprotein translocase subunit SecB (COG1952): DSM104440_RS03550 (WP_171160633.1, 159 aa)
- SecE, Preprotein translocase subunit SecE (COG0690): DSM104440_RS16055 (WP_171164391.1, 115 aa)
- SecG, Protein translocase subunit SecG (COG1314): DSM104440_RS14690 (WP_171163914.1, 127 aa)
- SecY, Preprotein translocase subunit SecY (COG0201): DSM104440_RS15890 (WP_171164335.1, 440 aa)
- Srp, Signal recognition particle GTPase Srp/Ffh (COG0541): DSM104440_RS17475 (WP_171164909.1, 450 aa)
- FtsY, Signal recognition particle GTPase FtsY (COG0552): DSM104440_RS02170 (WP_246212078.1, 311 aa)
- YidC, Membrane protein insertase Oxa1/YidC/SpoIIIJ (COG0706): DSM104440_RS19175 (WP_171166100.1, 567 aa)
Not found in this genome: Oxa1 (COG1422)

Pathway or system: Sec pathway.
